Organism: Beta vulgaris
Source: MapMan bin assignment (PLAZA 5.0)

Component ARP4 (1):
EL10Ac5g11421

Component YAF9 (1):
EL10As8g23838

Recruitment factor component SWC4 (1):
EL10As5g23605

MapMan bin: Chromatin organisation > nucleosome remodeling > SWR1 chromatin remodeling complex > SWR1/NuA4-complexes shared module
Identifier: 12.4.4.7
Parent bin: Chromatin organisation > nucleosome remodeling > SWR1 chromatin remodeling complex
Child terms with annotated genes: Chromatin organisation > nucleosome remodeling > SWR1 chromatin remodeling complex > SWR1/NuA4-complexes shared module > component ARP4 (1); Chromatin organisation > nucleosome remodeling > SWR1 chromatin remodeling complex > SWR1/NuA4-complexes shared module > component YAF9 (1); Chromatin organisation > nucleosome remodeling > SWR1 chromatin remodeling complex > SWR1/NuA4-complexes shared module > recruitment factor component SWC4 (1)
